Organism: Longibacter salinarum. Proteins placed by automatic annotation (unreviewed entries).

Sub-pathway: phosphatidylethanolamine from CDP-diacylglycerol
Step 2 of 2: phosphatidylserine decarboxylase (EC 4.1.1.65). Genes: psd (CRI94_06760, A0A2A8CYW4)
  a 1,2-diacyl-sn-glycero-3-phospho-L-serine + H(+) = a 1,2-diacyl-sn-glycero-3-phosphoethanolamine + CO2 [RHEA:20828]

Pathway: phosphatidylethanolamine biosynthesis (phospholipid metabolism) in Longibacter salinarum.
